Pantothenate/CoA biosynthesis in Denitrovibrio acetiphilus DSM 12809

Genome GCF_000025725.1 (Deferribacterota); 7 of 13 orthologous groups present.

- PanB, Ketopantoate hydroxymethyltransferase (COG0413; EC 2.1.2.11): DACET_RS07190 (WP_013010722.1, 269 aa)
- PanE, Ketopantoate reductase (COG1893; EC 1.1.1.169): DACET_RS11410 (WP_013011530.1, 438 aa)
- PanD, Aspartate 1-decarboxylase (COG0853; EC 4.1.1.11): DACET_RS07180 (WP_013010720.1, 122 aa)
- PanC, Pantothenate synthetase (pantoate--beta-alanine ligase, AMP-forming) (COG0414; EC 6.3.2.1): DACET_RS07185 (WP_013010721.1, 281 aa)
- CoaBC, Phosphopantothenoylcysteine synthetase (COG0452; EC 4.1.1.36;EC 6.3.2.5): DACET_RS07810 (WP_013010841.1, 397 aa)
- CoaD, Phosphopantetheine adenylyltransferase (COG0669; EC 2.7.7.3): DACET_RS15220 (WP_013012252.1, 163 aa)
- CoaE, Dephospho-CoA kinase (COG0237; EC 2.7.1.24): DACET_RS12150 (WP_013011678.1, 205 aa)
Not found in this genome: GadA (COG0076), aPPS (COG1701), CoaA (COG1072), PanK (COG5146), PoK (COG1829), CAB4 (COG1019)
